Trehalose biosynthesis in Gemmata obscuriglobus

Class: Glycan biosynthesis. Proteins placed by automatic annotation (unreviewed entries).

Member: trehalose-phosphatase (EC 3.1.3.12). Genes: otsB (C1280_17730, A0A2Z3HAD9)
  alpha,alpha-trehalose 6-phosphate + H2O = alpha,alpha-trehalose + phosphate [RHEA:23420]
Other members. Genes: treZ (C1280_19030, A0A2Z3GWQ3), treZ (C1280_34475, A0A2Z3H754)
